A KEGG organism pathway
Organism: Sphingopyxis fribergensis (Prokaryotes > Bacteria > Alphaproteobacteria > Sphingopyxis)
The steps and any description are KEGG's general ones. This genome's genes are matched to them by orthology.

Reactions
- Benzyl alcohol => Benzaldehyde. Benzyl alcohol + NAD+ <=> Benzaldehyde + NADH + H+ (R01763, EC 1.1.1.90). Catalysed by aryl-alcohol dehydrogenase: xylB (SKP52_00965).
- 3-Chloro-2-methyldienelactone => 3-Chloro-2-methylmaleylacetate. 3-Chloro-2-methyldienelactone + H2O <=> 3-Chloro-2-methylmaleylacetate (R09220, EC 3.1.1.45). Catalysed by carboxymethylenebutenolidase: SKP52_18515, SKP52_20760, SKP52_07675.
- 2-Chloro-5-methyl-cis-dienelactone => 2-Chloro-5-methylmaleylacetate. 2-Chloro-5-methyl-cis-dienelactone + H2O <=> 2-Chloro-5-methylmaleylacetate (R09222, EC 3.1.1.45). Catalysed by carboxymethylenebutenolidase: SKP52_18515, SKP52_20760, SKP52_07675.
- 2-Chloro-5-methylmaleylacetate => 5-Methylmaleylacetate. 2-Chloro-5-methylmaleylacetate + NADH + H+ <=> 5-Methylmaleylacetate + NAD+ + Hydrochloric acid (R09223, EC 1.3.1.32). Catalysed by maleylacetate reductase: tftE (SKP52_13010), SKP52_13185.
- 5-Methylmaleylacetate => 2-Methyl-3-oxoadipate. 5-Methylmaleylacetate + NADH + H+ <=> 2-Methyl-3-oxoadipate + NAD+ (R09224, EC 1.3.1.32). Catalysed by maleylacetate reductase: tftE, SKP52_13185.

This pathway is Toluene degradation - Sphingopyxis fribergensis.
KEGG pathway sphk00623
Class: Metabolism > Xenobiotics biodegradation and metabolism
